A KEGG organism pathway
Organism: Metallosphaera hakonensis JCM 8857 = DSM 7519 (Prokaryotes > Archaea > Thermoproteota > Metallosphaera)
The steps and any description are KEGG's general ones. This genome's genes are matched to them by orthology.

Genes
DFR87_10240: anthranilate synthase component I [K01657; EC 4.1.3.27]
DFR87_10245: aminodeoxychorismate/anthranilate synthase component II [K01658; EC 4.1.3.27]
DFR87_01140: AMP-binding protein [K01897; EC 6.2.1.3]
DFR87_10630: AMP-binding protein [K01897; EC 6.2.1.3]
DFR87_07525: PKD domain-containing protein [K02035]
DFR87_09360: hypothetical protein [K02035]
DFR87_03970: ABC transporter permease subunit [K02033]
DFR87_07520: ABC transporter permease subunit [K02033]
DFR87_09365: ABC transporter permease subunit [K02033]
DFR87_11605: ABC transporter permease subunit [K02033]
DFR87_03965: ABC transporter permease subunit [K02034]
DFR87_07515: ABC transporter permease subunit [K02034]
DFR87_09370: ABC transporter permease subunit [K02034]
DFR87_11600: peptide ABC transporter permease [K02034]
DFR87_03960: ATP-binding cassette domain-containing protein [K02031]
DFR87_07510: ATP-binding cassette domain-containing protein [K02031]
DFR87_11595: ATP-binding cassette domain-containing protein [K02031]
DFR87_03955: ATP-binding cassette domain-containing protein [K02032]
DFR87_07505: ATP-binding cassette domain-containing protein [K02032]
secY (DFR87_06400): preprotein translocase subunit SecY [K03076]
ftsY (DFR87_10575): signal recognition particle-docking protein FtsY [K03110]
DFR87_09875: signal recognition particle protein [K03106; EC 3.6.5.4]
DFR87_01580: acid phosphatase [K01114; EC 3.1.4.3]

This pathway is Quorum sensing - Metallosphaera hakonensis JCM 8857 = DSM 7519.
KEGG pathway mhk02024
Class: Cellular Processes > Cellular community - prokaryotes
